Organism: Proteus columbae. Proteins placed by automatic annotation (unreviewed entries).

Sub-pathway: sulfite from sulfate
Step 1 of 3: sulfate adenylyltransferase (EC 2.7.7.4). Genes: cysD (F1325_14645, A0A6I7DBV5), cysN (F1325_14640, A0A6I7DCE8)
  sulfate + ATP + H(+) = adenosine 5'-phosphosulfate + diphosphate [RHEA:18133]
Step 2 of 3: adenylyl-sulfate kinase (EC 2.7.1.25). Genes: cysC (F1325_14635, A0A6I7D3R9)
  adenosine 5'-phosphosulfate + ATP = 3'-phosphoadenylyl sulfate + ADP + H(+) [RHEA:24152]
Step 3 of 3: phosphoadenylyl-sulfate reductase (thioredoxin) (EC 1.8.4.8). Genes: cysH (F1325_14655, A0A6I7DA31)
  [thioredoxin]-disulfide + sulfite + adenosine 3',5'-bisphosphate + 2 H(+) = [thioredoxin]-dithiol + 3'-phosphoadenylyl sulfate [RHEA:11724]

Sub-pathway: hydrogen sulfide from sulfite (NADPH route)
Step 1 of 1: assimilatory sulfite reductase (NADPH) (EC 1.8.1.2). Genes: cysI (F1325_14660, A0A6I7D776), cysJ (F1325_14665, A0A6I7DFM2)
  hydrogen sulfide + 3 NADP(+) + 3 H2O = sulfite + 3 NADPH + 4 H(+) [RHEA:13801]

Pathway: hydrogen sulfide biosynthesis (sulfur metabolism) in Proteus columbae.
